Organism: Francisella uliginis. Proteins placed by automatic annotation (unreviewed entries).

Sub-pathway: IMP from 5-formamido-1-(5-phospho-D-ribosyl)imidazole-4-carboxamide
Step 1 of 1: IMP cyclohydrolase (EC 3.5.4.10); phosphoribosylaminoimidazolecarboxamide formyltransferase (EC 2.1.2.3). Genes: purH (F7310_00895, A0A1L4BQ78)
  IMP + H2O = 5-formamido-1-(5-phospho-D-ribosyl)imidazole-4-carboxamide [RHEA:18445]
  (6R)-10-formyltetrahydrofolate + 5-amino-1-(5-phospho-beta-D-ribosyl)imidazole-4-carboxamide = 5-formamido-1-(5-phospho-D-ribosyl)imidazole-4-carboxamide + (6S)-5,6,7,8-tetrahydrofolate [RHEA:22192]

Sub-pathway: N(1)-(5-phospho-D-ribosyl)glycinamide from 5-phospho-alpha-D-ribose 1-diphosphate
Step 1 of 2: amidophosphoribosyltransferase (EC 2.4.2.14). Genes: purF (F7310_09695, A0A1L4BUT7)
  5-phospho-beta-D-ribosylamine + L-glutamate + diphosphate = 5-phospho-alpha-D-ribose 1-diphosphate + L-glutamine + H2O [RHEA:14905]

Sub-pathway: N(2)-formyl-N(1)-(5-phospho-D-ribosyl)glycinamide from N(1)-(5-phospho-D-ribosyl)glycinamide (10-formyl THF route)
Step 1 of 1: phosphoribosylglycinamide formyltransferase 1 (EC 2.1.2.2). Genes: purN (F7310_02260, A0A1L4BQY0)
  N(1)-(5-phospho-beta-D-ribosyl)glycinamide + (6R)-10-formyltetrahydrofolate = N(2)-formyl-N(1)-(5-phospho-beta-D-ribosyl)glycinamide + (6S)-5,6,7,8-tetrahydrofolate + H(+) [RHEA:15053]

Sub-pathway: N(2)-formyl-N(1)-(5-phospho-D-ribosyl)glycinamide from N(1)-(5-phospho-D-ribosyl)glycinamide (formate route)
Step 1 of 1: phosphoribosylglycinamide formyltransferase 2 (EC 6.3.1.21). Genes: purT (F7310_09935, A0A1L4BUY8)
  N(1)-(5-phospho-beta-D-ribosyl)glycinamide + formate + ATP = N(2)-formyl-N(1)-(5-phospho-beta-D-ribosyl)glycinamide + ADP + phosphate + H(+) [RHEA:24829]

Sub-pathway: 5-amino-1-(5-phospho-D-ribosyl)imidazole from N(2)-formyl-N(1)-(5-phospho-D-ribosyl)glycinamide
Step 1 of 2: phosphoribosylformylglycinamidine synthase (EC 6.3.5.3). Genes: purL (F7310_09690, A0A1L4BUU7)
  N(2)-formyl-N(1)-(5-phospho-beta-D-ribosyl)glycinamide + L-glutamine + ATP + H2O = 2-formamido-N(1)-(5-O-phospho-beta-D-ribosyl)acetamidine + L-glutamate + ADP + phosphate + H(+) [RHEA:17129]
Step 2 of 2: phosphoribosylformylglycinamidine cyclo-ligase (EC 6.3.3.1). Genes: purM (F7310_02250, A0A1L4BQX6)
  2-formamido-N(1)-(5-O-phospho-beta-D-ribosyl)acetamidine + ATP = 5-amino-1-(5-phospho-beta-D-ribosyl)imidazole + ADP + phosphate + H(+) [RHEA:23032]

Sub-pathway: 5-amino-1-(5-phospho-D-ribosyl)imidazole-4-carboxylate from 5-amino-1-(5-phospho-D-ribosyl)imidazole (N5-CAIR route)
Step 1 of 2: 5-(carboxyamino)imidazole ribonucleotide synthase (EC 6.3.4.18). Genes: purK (F7310_02275, A0A1L4BQY3)
  5-amino-1-(5-phospho-beta-D-ribosyl)imidazole + hydrogencarbonate + ATP = 5-carboxyamino-1-(5-phospho-D-ribosyl)imidazole + ADP + phosphate + 2 H(+) [RHEA:19317]
Step 2 of 2: 5-(carboxyamino)imidazole ribonucleotide mutase (EC 5.4.99.18). Genes: purE (F7310_02270, A0A1L4BQZ1)
  5-carboxyamino-1-(5-phospho-D-ribosyl)imidazole + H(+) = 5-amino-1-(5-phospho-D-ribosyl)imidazole-4-carboxylate [RHEA:13193]

Sub-pathway: 5-amino-1-(5-phospho-D-ribosyl)imidazole-4-carboxamide from 5-amino-1-(5-phospho-D-ribosyl)imidazole-4-carboxylate
Step 1 of 2: phosphoribosylaminoimidazolesuccinocarboxamide synthase (EC 6.3.2.6); phosphoribosylamine--glycine ligase (EC 6.3.4.13). Genes: purD (F7310_02255, A0A1L4BQY2)
  5-amino-1-(5-phospho-D-ribosyl)imidazole-4-carboxylate + L-aspartate + ATP = (2S)-2-[5-amino-1-(5-phospho-beta-D-ribosyl)imidazole-4-carboxamido]succinate + ADP + phosphate + 2 H(+) [RHEA:22628]
  5-phospho-beta-D-ribosylamine + glycine + ATP = N(1)-(5-phospho-beta-D-ribosyl)glycinamide + ADP + phosphate + H(+) [RHEA:17453]
Step 2 of 2: adenylosuccinate lyase (EC 4.3.2.2). Genes: F7310_09660 (A0A1L4BVF8)
  N(6)-(1,2-dicarboxyethyl)-AMP = fumarate + AMP [RHEA:16853]
  (2S)-2-[5-amino-1-(5-phospho-beta-D-ribosyl)imidazole-4-carboxamido]succinate = 5-amino-1-(5-phospho-beta-D-ribosyl)imidazole-4-carboxamide + fumarate [RHEA:23920]

Pathway: IMP biosynthesis via de novo pathway (purine metabolism) in Francisella uliginis.
